One subsystem of AGORA2 Micrococcus luteus 1058 MLUT, a genome-scale metabolic model of Micrococcus luteus 1058 MLUT, version 2.01: 84 reactions and 15 genes.
Reactions are grouped by the subsystem they have in other AGORA2 strains.

1. 1-tetradecanoyl-sn-glycerol 3-phosphate O-acyltransferase (n-C12:0), EC 2.3.1.51
   1-acyl-sn-glycerol 3-phosphate(2-) + Dodecanoyl-ACP (n-C12:0ACP) => acyl carrier protein + 1,2-didodecanoyl-sn-glycerol 3-phosphate  (cytoplasm)
   Genes: Micrococcus_luteus_1058_MLUT__.RAST.CDS.300 or Micrococcus_luteus_1058_MLUT__.RAST.CDS.1789 or Micrococcus_luteus_1058_MLUT__.RAST.CDS.988
   MetaNetX MNXR68311

2. 2-methylbutanoyl-CoA[acyl-carrier-protein] transferase, EC 2.3.1.180
   2-methylbutanoyl-CoA(4-) + acyl carrier protein <=> 2-methylbutanoyl-ACP,2-methylbutyryl-ACP + Coenzyme A  (cytoplasm)
   Genes: Micrococcus_luteus_1058_MLUT__.RAST.CDS.203
   MetaNetX MNXR53357

3. 14-methyl-hexa-decanoyl-ACP[acyl-carrier-protein] transferase, EC 2.3.1.180
   14-methyl-hexa-decanoyl-ACP + Coenzyme A <=> acyl carrier protein + fa12coa,Anteiso-C17:0 CoA Anteisoheptadecanoyl-CoA  (cytoplasm)
   Genes: Micrococcus_luteus_1058_MLUT__.RAST.CDS.203
   MetaNetX MNXR53361

4. 12-methyl-tetra-decanoyl-ACP[acyl-carrier-protein] transferase, EC 2.3.1.180
   12-methyl-tetra-decanoyl-ACP + Coenzyme A <=> acyl carrier protein + fa4coa,Anteiso-C15:0 CoA Anteisopentadecanoyl-CoA  (cytoplasm)
   Genes: Micrococcus_luteus_1058_MLUT__.RAST.CDS.203
   MetaNetX MNXR53360

5. 2-methylpropionyl-CoA[acyl-carrier-protein] transferase, EC 2.3.1.180
   acyl carrier protein + isobutyryl-CoA(4-) <=> 2-methylpropionyl-ACP,isobutyryl-ACP + Coenzyme A  (cytoplasm)
   Genes: Micrococcus_luteus_1058_MLUT__.RAST.CDS.203
   MetaNetX MNXR53359

6. 14-methyl-pentadecanoyl-ACP[acyl-carrier-protein] transferase, EC 2.3.1.180
   14-methyl-pentadecanoyl-ACP + Coenzyme A <=> acyl carrier protein + fa6coa,Iso-C16:0 CoA Isohexadecanoyl-CoA  (cytoplasm)
   Genes: Micrococcus_luteus_1058_MLUT__.RAST.CDS.203
   MetaNetX MNXR53365

7. 15-methyl-hexa-decanoyl-ACP[acyl-carrier-protein] transferase, EC 2.3.1.180
   15-methyl-hexa-decanoyl-ACP + Coenzyme A <=> acyl carrier protein + fa11coa, Iso-C17:0 CoA Isoheptadecanoyl-CoA  (cytoplasm)
   Genes: Micrococcus_luteus_1058_MLUT__.RAST.CDS.203
   MetaNetX MNXR53363

8. 13-methyl-tetra-decanoyl-ACP[acyl-carrier-protein] transferase, EC 2.3.1.180
   13-methyl-tetra-decanoyl-ACP + Coenzyme A <=> acyl carrier protein + fa3coa,Iso-C15:0 CoA Isopentadecanoyl-CoA  (cytoplasm)
   Genes: Micrococcus_luteus_1058_MLUT__.RAST.CDS.203
   MetaNetX MNXR53362

9. 12-methyl-tridecanoyl-ACP[acyl-carrier-protein] transferase, EC 2.3.1.180
   12-methyl-tridecanoyl-ACP + Coenzyme A <=> acyl carrier protein + fa1coa,Iso-C14:0 CoA Isotetradecanoyl-CoA  (cytoplasm)
   Genes: Micrococcus_luteus_1058_MLUT__.RAST.CDS.203
   MetaNetX MNXR53364

10. 3-methylbutanoyl-CoA[acyl-carrier-protein] transferase, EC 2.3.1.180
   acyl carrier protein + Isovaleryl-CoA <=> 3-methylbutanoyl-ACP,isovaleryl-ACP + Coenzyme A  (cytoplasm)
   Genes: Micrococcus_luteus_1058_MLUT__.RAST.CDS.203
   MetaNetX MNXR53358

11. hexadecanoyl-ACP[acyl-carrier-protein] transferase, EC 2.3.1.180
   Coenzyme A + Palmitoyl-ACP (n-C16:0ACP) <=> acyl carrier protein + Palmitoyl-CoA (n-C16:0CoA)  (cytoplasm)
   Genes: Micrococcus_luteus_1058_MLUT__.RAST.CDS.203
   MetaNetX MNXR78083

12. stearyl-ACP[acyl-carrier-protein] transferase, EC 2.3.1.180
   Coenzyme A + Octadecanoyl-ACP (n-C18:0ACP) <=> acyl carrier protein + Stearoyl-CoA (n-C18:0CoA)  (cytoplasm)
   Genes: Micrococcus_luteus_1058_MLUT__.RAST.CDS.203
   MetaNetX MNXR53368

13. tetradecanoyl-ACP[acyl-carrier-protein] transferase, EC 2.3.1.180
   Coenzyme A + Myristoyl-ACP (n-C14:0ACP) <=> acyl carrier protein + Tetradecanoyl-CoA (n-C14:0CoA)  (cytoplasm)
   Genes: Micrococcus_luteus_1058_MLUT__.RAST.CDS.203
   MetaNetX MNXR53366

14. myristoyl-1-acylglycerol-3-phosphate O-acyltransferase, EC 2.3.1.51
   1-tetradecanoyl-sn-glycerol 3-phosphate + Tetradecanoyl-CoA (n-C14:0CoA) => Coenzyme A + 1,2-ditetradecanoyl-sn-glycerol 3-phosphate  (cytoplasm)
   Genes: Micrococcus_luteus_1058_MLUT__.RAST.CDS.1789 or Micrococcus_luteus_1058_MLUT__.RAST.CDS.988 or Micrococcus_luteus_1058_MLUT__.RAST.CDS.300
   MetaNetX MNXR94333

15. CDP-diacylglycerol synthetase (n-C14:0), EC 2.7.7.41
   CTP + proton + 1,2-ditetradecanoyl-sn-glycerol 3-phosphate => CDP-1,2-ditetradecanoylglycerol + Diphosphate  (cytoplasm)
   Genes: Micrococcus_luteus_1058_MLUT__.RAST.CDS.1543
   MetaNetX MNXR82152

16. Phosphatidylglycerol synthase (n-C14:0), EC 2.7.8.5
   CDP-1,2-ditetradecanoylglycerol + Glycerol 3-phosphate => CMP + proton + Phosphatidylglycerophosphate (ditetradecanoyl, n-C14:0)  (cytoplasm)
   Genes: Micrococcus_luteus_1058_MLUT__.RAST.CDS.1535 or Micrococcus_luteus_1058_MLUT__.RAST.CDS.548 or Micrococcus_luteus_1058_MLUT__.RAST.CDS.2016
   MetaNetX MNXR69693

17. stearoyl-1-acylglycerol-3-phosphate O-acyltransferase, EC 2.3.1.51
   1-octadecanoyl-sn-glycerol 3-phosphate + Stearoyl-CoA (n-C18:0CoA) => Coenzyme A + 1,2-dioctadecanoyl-sn-glycerol 3-phosphate  (cytoplasm)
   Genes: Micrococcus_luteus_1058_MLUT__.RAST.CDS.300 or Micrococcus_luteus_1058_MLUT__.RAST.CDS.1789 or Micrococcus_luteus_1058_MLUT__.RAST.CDS.988
   MetaNetX MNXR94334

18. CDP-diacylglycerol synthetase (n-C18:0), EC 2.7.7.41
   CTP + proton + 1,2-dioctadecanoyl-sn-glycerol 3-phosphate => CDP-1,2-dioctadecanoylglycerol + Diphosphate  (cytoplasm)
   Genes: Micrococcus_luteus_1058_MLUT__.RAST.CDS.1543
   MetaNetX MNXR82154

19. Phosphatidylglycerol synthase (n-C18:0), EC 2.7.8.5
   CDP-1,2-dioctadecanoylglycerol + Glycerol 3-phosphate => CMP + proton + Phosphatidylglycerophosphate (dioctadecanoyl, n-C18:0)  (cytoplasm)
   Genes: Micrococcus_luteus_1058_MLUT__.RAST.CDS.1535 or Micrococcus_luteus_1058_MLUT__.RAST.CDS.2016 or Micrococcus_luteus_1058_MLUT__.RAST.CDS.548
   MetaNetX MNXR69698

20. phosphatidylglycerol phosphate phosphatase (n-C18:0), EC 3.1.3.27
   Water + Phosphatidylglycerophosphate (dioctadecanoyl, n-C18:0) => Phosphatidylglycerol (dioctadecanoyl, n-C18:0) + hydrogenphosphate  (cytoplasm)
   MetaNetX MNXR69686

21. stearoyl-cardiolipin synthase, EC 2.7.8.-
   2 Phosphatidylglycerol (dioctadecanoyl, n-C18:0) <=> cardiolipin (tetraoctadecanoyl, n-C18:0) + Glycerol  (cytoplasm)
   Genes: Micrococcus_luteus_1058_MLUT__.RAST.CDS.1040
   MetaNetX MNXR80555

22. myristoyl-cardiolipin synthase, EC 2.7.8.-
   2 Phosphatidylglycerol (ditetradecanoyl, n-C14:0) <=> cardiolipin (tetratetradecanoyl, n-C14:0) + Glycerol  (cytoplasm)
   Genes: Micrococcus_luteus_1058_MLUT__.RAST.CDS.1040
   MetaNetX MNXR94338

23. palmitoyl-cardiolipin synthase, EC 2.7.8.-
   2 Phosphatidylglycerol (dihexadecanoyl, n-C16:0) <=> cardiolipin (tetrahexadecanoyl, n-C16:0) + Glycerol  (cytoplasm)
   Genes: Micrococcus_luteus_1058_MLUT__.RAST.CDS.1040
   MetaNetX MNXR80553

24. anteisopentadecanoyl-cardiolipin synthase, EC 2.7.8.-
   2 Phosphatidylglycerol (12-methyl-tetradecanoyl, anteiso-C15) <=> cardiolipin (12-methyl-tetradecanoyl, anteiso-C15) + Glycerol  (cytoplasm)
   Genes: Micrococcus_luteus_1058_MLUT__.RAST.CDS.1040
   MetaNetX MNXR80560

25. anteisoheptadecanoyl-cardiolipin synthase, EC 2.7.8.-
   2 Phosphatidylglycerol (14-methyl-hexadecanoyl, anteiso-C17) <=> cardiolipin (14-methyl-hexadecanoyl, anteiso-C17) + Glycerol  (cytoplasm)
   Genes: Micrococcus_luteus_1058_MLUT__.RAST.CDS.1040
   MetaNetX MNXR80557

26. isotetradecanoyl-cardiolipin synthase, EC 2.7.8.-
   2 Phosphatidylglycerol (12-methyltridecanoyl, iso-C14) <=> cardiolipin (12-methyl-tridecanoyl, iso-C14) + Glycerol  (cytoplasm)
   Genes: Micrococcus_luteus_1058_MLUT__.RAST.CDS.1040
   MetaNetX MNXR80558

27. isopentadecanoyl-cardiolipin synthase, EC 2.7.8.-
   2 Phosphatidylglycerol (13-methyltetradecanoyl, iso-C15) <=> cardiolipin (13-methyl-tetradecanoyl, iso-C15) + Glycerol  (cytoplasm)
   Genes: Micrococcus_luteus_1058_MLUT__.RAST.CDS.1040
   MetaNetX MNXR80559

28. isohexadecanoyl-cardiolipin synthase, EC 2.7.8.-
   2 Phosphatidylglycerol (14-methylpentadecanoyl, iso-C16) <=> cardiolipin (14-methyl-pentadecanoyl, iso-C16) + Glycerol  (cytoplasm)
   Genes: Micrococcus_luteus_1058_MLUT__.RAST.CDS.1040
   MetaNetX MNXR80561

29. isoheptadecanoyl-cardiolipin synthase, EC 2.7.8.-
   2 Phosphatidylglycerol (15-methyl-hexadecanoyl, iso-C17) <=> cardiolipin (15-methyl-hexadecanoyl, iso-C17) + Glycerol  (cytoplasm)
   Genes: Micrococcus_luteus_1058_MLUT__.RAST.CDS.1040
   MetaNetX MNXR80556

30. Glycerol Kinase, EC 2.7.1.30
   ATP + Glycerol => ADP + Glycerol 3-phosphate + proton  (cytoplasm)
   Genes: Micrococcus_luteus_1058_MLUT__.RAST.CDS.2167
   Rhea 21647; KEGG R00847; MetaNetX MNXR100348

31. glycerol-3-phosphate acyltransferase (C18:0), EC 2.3.1.15
   Glycerol 3-phosphate + Octadecanoyl-ACP (n-C18:0ACP) => 1-octadecanoyl-sn-glycerol 3-phosphate + acyl carrier protein  (cytoplasm)
   MetaNetX MNXR82926

32. 1-octadecanoyl-sn-glycerol 3-phosphate O-acyltransferase (n-C18:0), EC 2.3.1.51
   1-octadecanoyl-sn-glycerol 3-phosphate + Octadecanoyl-ACP (n-C18:0ACP) => acyl carrier protein + 1,2-dioctadecanoyl-sn-glycerol 3-phosphate  (cytoplasm)
   Genes: Micrococcus_luteus_1058_MLUT__.RAST.CDS.1789 or Micrococcus_luteus_1058_MLUT__.RAST.CDS.988 or Micrococcus_luteus_1058_MLUT__.RAST.CDS.300
   MetaNetX MNXR81586

33. Lysophospholipase L1 (2-acylglycerophosphotidate, n-C18:0), EC 3.1.1.5
   1-octadecanoyl-sn-glycerol 3-phosphate + Water => Glycerol 3-phosphate + proton + octadecanoate (n-C18:0)  (cytoplasm)
   MetaNetX MNXR69336

34. anteisoheptadecanoyl-glycerol-3-phosphate O-acyltransferase, EC 2.3.1.15
   fa12coa,Anteiso-C17:0 CoA Anteisoheptadecanoyl-CoA + Glycerol 3-phosphate => 1-anteisoheptadecanoyl-sn-glycerol 3-phosphate (14-methyl-hexadecanoyl, anteiso-C17) + Coenzyme A  (cytoplasm)
   MetaNetX MNXR28663

35. anteisoheptadecanoyl-1-acylglycerol-3-phosphate O-acyltransferase, EC 2.3.1.51
   1-anteisoheptadecanoyl-sn-glycerol 3-phosphate (14-methyl-hexadecanoyl, anteiso-C17) + fa12coa,Anteiso-C17:0 CoA Anteisoheptadecanoyl-CoA => Coenzyme A + 1,2-dianteisoheptadecanoyl-sn-glycerol 3-phosphate (14-methyl-hexadecanoyl, anteiso-C17)  (cytoplasm)
   Genes: Micrococcus_luteus_1058_MLUT__.RAST.CDS.1789 or Micrococcus_luteus_1058_MLUT__.RAST.CDS.988 or Micrococcus_luteus_1058_MLUT__.RAST.CDS.300
   MetaNetX MNXR28671

36. anteisoheptadecanoyl-phosphatidate cytidylyltransferase, EC 2.7.7.41
   CTP + proton + 1,2-dianteisoheptadecanoyl-sn-glycerol 3-phosphate (14-methyl-hexadecanoyl, anteiso-C17) => CDP-1,2-dianteisoheptadecanoylglycerol (14-methyl-hexadecanoyl, anteiso-C17) + Diphosphate  (cytoplasm)
   Genes: Micrococcus_luteus_1058_MLUT__.RAST.CDS.1543
   MetaNetX MNXR80502

37. anteisoheptadecanoyl-CDPdiacylglycerolsn-glycerol-3-phosphate 3-phosphatidyltransferase, EC 2.7.8.5
   CDP-1,2-dianteisoheptadecanoylglycerol (14-methyl-hexadecanoyl, anteiso-C17) + Glycerol 3-phosphate => CMP + proton + Phosphatidylglycerophosphate (14-methyl-hexadecanoyl, anteiso-C17)  (cytoplasm)
   Genes: Micrococcus_luteus_1058_MLUT__.RAST.CDS.1535 or Micrococcus_luteus_1058_MLUT__.RAST.CDS.548 or Micrococcus_luteus_1058_MLUT__.RAST.CDS.2016
   MetaNetX MNXR28717

38. anteisoheptadecanoyl-Phosphatidylglycerophosphate phosphohydrolase, EC 3.1.3.27
   Water + Phosphatidylglycerophosphate (14-methyl-hexadecanoyl, anteiso-C17) => Phosphatidylglycerol (14-methyl-hexadecanoyl, anteiso-C17) + hydrogenphosphate  (cytoplasm)
   MetaNetX MNXR28723

39. anteisoheptadecanoyl-CDPdiacylglycerol-serine O-phosphatidyltransferase, EC 2.7.8.8
   CDP-1,2-dianteisoheptadecanoylglycerol (14-methyl-hexadecanoyl, anteiso-C17) + L-serine => CMP + proton + Phosphatidylserine (14-methyl-hexadecanoyl, anteiso-C17)  (cytoplasm)
   MetaNetX MNXR28684

40. anteisoheptadecanoyl-phosphatidylserine decarboxylase, EC 4.1.1.65
   proton + Phosphatidylserine (14-methyl-hexadecanoyl, anteiso-C17) => Carbon dioxide + Phosphatidylethanolamine (14-methyl-hexadecanoyl, anteiso-C17)  (cytoplasm)
   MetaNetX MNXR28690

41. isoheptadecanoyl-glycerol-3-phosphate O-acyltransferase, EC 2.3.1.15
   Glycerol 3-phosphate + fa11coa, Iso-C17:0 CoA Isoheptadecanoyl-CoA => 1-isoheptadecanoyl-sn-glycerol 3-phosphate (15-methyl-hexadecanoyl, iso-C17) + Coenzyme A  (cytoplasm)
   MetaNetX MNXR28662

42. isoheptadecanoyl-1-acylglycerol-3-phosphate O-acyltransferase, EC 2.3.1.51
   1-isoheptadecanoyl-sn-glycerol 3-phosphate (15-methyl-hexadecanoyl, iso-C17) + fa11coa, Iso-C17:0 CoA Isoheptadecanoyl-CoA => Coenzyme A + 1,2-diisoheptadecanoyl-sn-glycerol 3-phosphate (15-methyl-hexadecanoyl, iso-C17)  (cytoplasm)
   Genes: Micrococcus_luteus_1058_MLUT__.RAST.CDS.300 or Micrococcus_luteus_1058_MLUT__.RAST.CDS.988 or Micrococcus_luteus_1058_MLUT__.RAST.CDS.1789
   MetaNetX MNXR28672

43. isoheptadecanoyl-phosphatidate cytidylyltransferase, EC 2.7.7.41
   CTP + proton + 1,2-diisoheptadecanoyl-sn-glycerol 3-phosphate (15-methyl-hexadecanoyl, iso-C17) => CDP-1,2-diisoheptadecanoylglycerol (15-methyl-hexadecanoyl, iso-C17) + Diphosphate  (cytoplasm)
   Genes: Micrococcus_luteus_1058_MLUT__.RAST.CDS.1543
   MetaNetX MNXR80501

44. isoheptadecanoyl-CDPdiacylglycerolsn-glycerol-3-phosphate 3-phosphatidyltransferase, EC 2.7.8.5
   CDP-1,2-diisoheptadecanoylglycerol (15-methyl-hexadecanoyl, iso-C17) + Glycerol 3-phosphate => CMP + proton + Phosphatidylglycerophosphate (15-methyl-hexadecanoyl, iso-C17)  (cytoplasm)
   Genes: Micrococcus_luteus_1058_MLUT__.RAST.CDS.1535 or Micrococcus_luteus_1058_MLUT__.RAST.CDS.2016 or Micrococcus_luteus_1058_MLUT__.RAST.CDS.548
   MetaNetX MNXR28716

45. isoheptadecanoyl-Phosphatidylglycerophosphate phosphohydrolase, EC 3.1.3.27
   Water + Phosphatidylglycerophosphate (15-methyl-hexadecanoyl, iso-C17) => Phosphatidylglycerol (15-methyl-hexadecanoyl, iso-C17) + hydrogenphosphate  (cytoplasm)
   MetaNetX MNXR28722

46. isoheptadecanoyl-CDPdiacylglycerol-serine O-phosphatidyltransferase, EC 2.7.8.8
   CDP-1,2-diisoheptadecanoylglycerol (15-methyl-hexadecanoyl, iso-C17) + L-serine => CMP + proton + Phosphatidylserine (15-methyl-hexadecanoyl, iso-C17)  (cytoplasm)
   MetaNetX MNXR28683

47. isoheptadecanoyl-phosphatidylserine decarboxylase, EC 4.1.1.65
   proton + Phosphatidylserine (15-methyl-hexadecanoyl, iso-C17) => Carbon dioxide + Phosphatidylethanolamine (15-methyl-hexadecanoyl, iso-C17)  (cytoplasm)
   MetaNetX MNXR28689

48. glycerol-3-phosphate cytidylyltransferase, EC 2.7.7.39
   CTP + Glycerol 3-phosphate + proton => CDPglycerol + Diphosphate  (cytoplasm)
   MetaNetX MNXR99874

49. Glycerol-3-Phosphate Dehydrogenase (NAD), EC 1.1.1.94
   Glycerol 3-phosphate + Nicotinamide adenine dinucleotide <=> Dihydroxyacetone phosphate + proton + Nicotinamide adenine dinucleotide - reduced  (cytoplasm)
   Genes: Micrococcus_luteus_1058_MLUT__.RAST.CDS.301
   MetaNetX MNXR2438

50. Alkaline Phosphatase, EC 3.1.3.1
   Dihydroxyacetone phosphate + Water => glycerone + hydrogenphosphate  (cytoplasm)
   Genes: Micrococcus_luteus_1058_MLUT__.RAST.CDS.2299
   MetaNetX MNXR662

51. glycerol-3-phosphate dehydrogenase (NADP), EC 1.1.1.94
   Glycerol 3-phosphate + Nicotinamide adenine dinucleotide phosphate => Dihydroxyacetone phosphate + proton + Nicotinamide adenine dinucleotide phosphate - reduced  (cytoplasm)
   Genes: Micrococcus_luteus_1058_MLUT__.RAST.CDS.301
   Rhea 11099; KEGG R00844; MetaNetX MNXR99877

52. Phosphatidylglycerol synthase (n-C12:0), EC 2.7.8.5
   CDP-1,2-didodecanoylglycerol + Glycerol 3-phosphate => CMP + proton + Phosphatidylglycerophosphate (didodecanoyl, n-C12:0)  (cytoplasm)
   Genes: Micrococcus_luteus_1058_MLUT__.RAST.CDS.1535 or Micrococcus_luteus_1058_MLUT__.RAST.CDS.548 or Micrococcus_luteus_1058_MLUT__.RAST.CDS.2016
   MetaNetX MNXR69692

53. Phosphatidylglycerol synthase (n-C14:1), EC 2.7.8.5
   CDP-1,2-ditetradec-7-enoylglycerol + Glycerol 3-phosphate => CMP + proton + Phosphatidylglycerophosphate (ditetradec-7-enoyl, n-C14:1)  (cytoplasm)
   Genes: Micrococcus_luteus_1058_MLUT__.RAST.CDS.1535 or Micrococcus_luteus_1058_MLUT__.RAST.CDS.548 or Micrococcus_luteus_1058_MLUT__.RAST.CDS.2016
   MetaNetX MNXR69694

54. Phosphatidylglycerol synthase (n-C16:0), EC 2.7.8.5
   CDP-1,2-dihexadecanoylglycerol + Glycerol 3-phosphate => CMP + proton + Phosphatidylglycerophosphate (dihexadecanoyl, n-C16:0)  (cytoplasm)
   Genes: Micrococcus_luteus_1058_MLUT__.RAST.CDS.1535 or Micrococcus_luteus_1058_MLUT__.RAST.CDS.2016 or Micrococcus_luteus_1058_MLUT__.RAST.CDS.548
   MetaNetX MNXR69695

55. Phosphatidylglycerol synthase (n-C16:1), EC 2.7.8.5
   CDP-1,2-dihexadec-9-enoylglycerol + Glycerol 3-phosphate => CMP + proton + Phosphatidylglycerophosphate (dihexadec-9-enoyl, n-C16:1)  (cytoplasm)
   Genes: Micrococcus_luteus_1058_MLUT__.RAST.CDS.2016 or Micrococcus_luteus_1058_MLUT__.RAST.CDS.548 or Micrococcus_luteus_1058_MLUT__.RAST.CDS.1535
   MetaNetX MNXR69697

56. Phosphatidylglycerol synthase (n-C18:1), EC 2.7.8.5
   CDP-1,2-dioctadec-11-enoylglycerol + Glycerol 3-phosphate => CMP + proton + Phosphatidylglycerophosphate (dioctadec-11-enoyl, n-C18:1)  (cytoplasm)
   Genes: Micrococcus_luteus_1058_MLUT__.RAST.CDS.2016 or Micrococcus_luteus_1058_MLUT__.RAST.CDS.548 or Micrococcus_luteus_1058_MLUT__.RAST.CDS.1535
   MetaNetX MNXR69699

57. anteisopentadecanoyl-CDPdiacylglycerolsn-glycerol-3-phosphate 3-phosphatidyltransferase, EC 2.7.8.5
   CDP-1,2-dianteisopentadecanoylglycerol (12-methyl-tetradecanoyl, anteiso-C15) + Glycerol 3-phosphate => CMP + proton + Phosphatidylglycerophosphate (12-methyl-tetradecanoyl, anteiso-C15)  (cytoplasm)
   Genes: Micrococcus_luteus_1058_MLUT__.RAST.CDS.548 or Micrococcus_luteus_1058_MLUT__.RAST.CDS.2016 or Micrococcus_luteus_1058_MLUT__.RAST.CDS.1535
   MetaNetX MNXR28720

58. isotetradecanoyl-CDPdiacylglycerolsn-glycerol-3-phosphate 3-phosphatidyltransferase, EC 2.7.8.5
   CDP-1,2-diisotetradecanoylglycerol (12-methyl-tridecanoyl, iso-C14) + Glycerol 3-phosphate => CMP + proton + Phosphatidylglycerophosphate (12-methyltridecanoyl, iso-C14)  (cytoplasm)
   Genes: Micrococcus_luteus_1058_MLUT__.RAST.CDS.2016 or Micrococcus_luteus_1058_MLUT__.RAST.CDS.548 or Micrococcus_luteus_1058_MLUT__.RAST.CDS.1535
   MetaNetX MNXR28718

59. isopentadecanoyl-CDPdiacylglycerolsn-glycerol-3-phosphate 3-phosphatidyltransferase, EC 2.7.8.5
   CDP-1,2-diisopentadecanoylglycerol (13-methyl-tetradecanoyl, iso-C15) + Glycerol 3-phosphate => CMP + proton + Phosphatidylglycerophosphate (13-methyltetradecanoyl, iso-C15)  (cytoplasm)
   Genes: Micrococcus_luteus_1058_MLUT__.RAST.CDS.1535 or Micrococcus_luteus_1058_MLUT__.RAST.CDS.548 or Micrococcus_luteus_1058_MLUT__.RAST.CDS.2016
   MetaNetX MNXR28719

60. isohexadecanoyl-CDPdiacylglycerolsn-glycerol-3-phosphate 3-phosphatidyltransferase, EC 2.7.8.5
   CDP-1,2-diisohexadecanoylglycerol (14-methyl-pentadecanoyl, iso-C16) + Glycerol 3-phosphate => CMP + proton + Phosphatidylglycerophosphate (14-methylpentadecanoyl, iso-C16)  (cytoplasm)
   Genes: Micrococcus_luteus_1058_MLUT__.RAST.CDS.548 or Micrococcus_luteus_1058_MLUT__.RAST.CDS.2016 or Micrococcus_luteus_1058_MLUT__.RAST.CDS.1535
   MetaNetX MNXR28721

61. Phosphatidylserine syntase (n-C18:0), EC 2.7.8.8
   CDP-1,2-dioctadecanoylglycerol + L-serine => CMP + proton + phosphatidylserine (dioctadecanoyl, n-C18:0)  (cytoplasm)
   MetaNetX MNXR69817

62. Phosphatidylserine decarboxylase (n-C18:0), EC 4.1.1.65
   proton + phosphatidylserine (dioctadecanoyl, n-C18:0) => Carbon dioxide + phosphatidylethanolamine (dioctadecanoyl, n-C18:0)  (cytoplasm)
   MetaNetX MNXR69806

63. palmitoyl-1-acylglycerol-3-phosphate O-acyltransferase, EC 2.3.1.51
   1-hexadecanoyl-sn-glycerol 3-phosphate + Palmitoyl-CoA (n-C16:0CoA) => Coenzyme A + 1,2-dihexadecanoyl-sn-glycerol 3-phosphate  (cytoplasm)
   Genes: Micrococcus_luteus_1058_MLUT__.RAST.CDS.988 or Micrococcus_luteus_1058_MLUT__.RAST.CDS.1789 or Micrococcus_luteus_1058_MLUT__.RAST.CDS.300
   MetaNetX MNXR94332

64. CDP-diacylglycerol synthetase (n-C16:0), EC 2.7.7.41
   CTP + proton + 1,2-dihexadecanoyl-sn-glycerol 3-phosphate => CDP-1,2-dihexadecanoylglycerol + Diphosphate  (cytoplasm)
   Genes: Micrococcus_luteus_1058_MLUT__.RAST.CDS.1543
   MetaNetX MNXR82153

65. isotetradecanoyl-1-acylglycerol-3-phosphate O-acyltransferase, EC 2.3.1.51
   1-isotetradecanoyl-sn-glycerol 3-phosphate (12-methyl-tridecanoyl, iso-C14) + fa1coa,Iso-C14:0 CoA Isotetradecanoyl-CoA => Coenzyme A + proton + 1,2-diisotetradecanoyl-sn-glycerol 3-phosphate (12-methyl-tridecanoyl, iso-C14)  (cytoplasm)
   Genes: Micrococcus_luteus_1058_MLUT__.RAST.CDS.988 or Micrococcus_luteus_1058_MLUT__.RAST.CDS.1789 or Micrococcus_luteus_1058_MLUT__.RAST.CDS.300
   MetaNetX MNXR28673

66. isotetradecanoyl-phosphatidate cytidylyltransferase, EC 2.7.7.41
   CTP + proton + 1,2-diisotetradecanoyl-sn-glycerol 3-phosphate (12-methyl-tridecanoyl, iso-C14) => CDP-1,2-diisotetradecanoylglycerol (12-methyl-tridecanoyl, iso-C14) + Diphosphate  (cytoplasm)
   Genes: Micrococcus_luteus_1058_MLUT__.RAST.CDS.1543
   MetaNetX MNXR80503

67. isopentadecanoyl-1-acylglycerol-3-phosphate O-acyltransferase, EC 2.3.1.51
   1-isopentadecanoyl-sn-glycerol 3-phosphate (13-methyl-tetradecanoyl, iso-C15) + fa3coa,Iso-C15:0 CoA Isopentadecanoyl-CoA => Coenzyme A + proton + 1,2-diisopentadecanoyl-sn-glycerol 3-phosphate (13-methyl-tetradecanoyl, iso-C15)  (cytoplasm)
   Genes: Micrococcus_luteus_1058_MLUT__.RAST.CDS.988 or Micrococcus_luteus_1058_MLUT__.RAST.CDS.1789 or Micrococcus_luteus_1058_MLUT__.RAST.CDS.300
   MetaNetX MNXR28674

68. isopentadecanoyl-phosphatidate cytidylyltransferase, EC 2.7.7.41
   CTP + proton + 1,2-diisopentadecanoyl-sn-glycerol 3-phosphate (13-methyl-tetradecanoyl, iso-C15) => CDP-1,2-diisopentadecanoylglycerol (13-methyl-tetradecanoyl, iso-C15) + Diphosphate  (cytoplasm)
   Genes: Micrococcus_luteus_1058_MLUT__.RAST.CDS.1543
   MetaNetX MNXR80504

69. isohexadecanoyl-1-acylglycerol-3-phosphate O-acyltransferase, EC 2.3.1.51
   1-isohexadecanoyl-sn-glycerol 3-phosphate (14-methyl-pentadecanoyl, iso-C16) + fa6coa,Iso-C16:0 CoA Isohexadecanoyl-CoA => Coenzyme A + proton + 1,2-diisohexadecanoyl-sn-glycerol 3-phosphate (14-methyl-pentadecanoyl, iso-C16)  (cytoplasm)
   Genes: Micrococcus_luteus_1058_MLUT__.RAST.CDS.300 or Micrococcus_luteus_1058_MLUT__.RAST.CDS.1789 or Micrococcus_luteus_1058_MLUT__.RAST.CDS.988
   MetaNetX MNXR28676

70. isohexadecanoyl-phosphatidate cytidylyltransferase, EC 2.7.7.41
   CTP + proton + 1,2-diisohexadecanoyl-sn-glycerol 3-phosphate (14-methyl-pentadecanoyl, iso-C16) => CDP-1,2-diisohexadecanoylglycerol (14-methyl-pentadecanoyl, iso-C16) + Diphosphate  (cytoplasm)
   Genes: Micrococcus_luteus_1058_MLUT__.RAST.CDS.1543
   MetaNetX MNXR80506

71. anteisopentadecanoyl-1-acylglycerol-3-phosphate O-acyltransferase, EC 2.3.1.51
   1-anteisopentadecanoyl-sn-glycerol 3-phosphate (12-methyl-tetradecanoyl, anteiso-C15) + fa4coa,Anteiso-C15:0 CoA Anteisopentadecanoyl-CoA => Coenzyme A + proton + 1,2-dianteisopentadecanoyl-sn-glycerol 3-phosphate (12-methyl-tetradecanoyl, anteiso-C15)  (cytoplasm)
   Genes: Micrococcus_luteus_1058_MLUT__.RAST.CDS.1789 or Micrococcus_luteus_1058_MLUT__.RAST.CDS.988 or Micrococcus_luteus_1058_MLUT__.RAST.CDS.300
   MetaNetX MNXR28675

72. anteisopentadecanoyl-phosphatidate cytidylyltransferase, EC 2.7.7.41
   CTP + proton + 1,2-dianteisopentadecanoyl-sn-glycerol 3-phosphate (12-methyl-tetradecanoyl, anteiso-C15) => CDP-1,2-dianteisopentadecanoylglycerol (12-methyl-tetradecanoyl, anteiso-C15) + Diphosphate  (cytoplasm)
   Genes: Micrococcus_luteus_1058_MLUT__.RAST.CDS.1543
   MetaNetX MNXR80505

73. CDP-diacylglycerol synthetase (n-C12:0), EC 2.7.7.41
   CTP + proton + 1,2-didodecanoyl-sn-glycerol 3-phosphate => CDP-1,2-didodecanoylglycerol + Diphosphate  (cytoplasm)
   Genes: Micrococcus_luteus_1058_MLUT__.RAST.CDS.1543
   MetaNetX MNXR68647

74. 1-tetradecanoyl-sn-glycerol 3-phosphate O-acyltransferase (n-C14:0), EC 2.3.1.51
   1-tetradecanoyl-sn-glycerol 3-phosphate + Myristoyl-ACP (n-C14:0ACP) => acyl carrier protein + 1,2-ditetradecanoyl-sn-glycerol 3-phosphate  (cytoplasm)
   Genes: Micrococcus_luteus_1058_MLUT__.RAST.CDS.300 or Micrococcus_luteus_1058_MLUT__.RAST.CDS.988 or Micrococcus_luteus_1058_MLUT__.RAST.CDS.1789
   MetaNetX MNXR81582

75. 1-tetradec-7-enoyl-sn-glycerol 3-phosphate O-acyltransferase (n-C14:1), EC 2.3.1.51
   1-tetradec-7-enoyl-sn-glycerol 3-phosphate + cis-tetradec-7-enoyl-[acyl-carrier protein] (n-C14:1) => acyl carrier protein + 1,2-ditetradec-7-enoyl-sn-glycerol 3-phosphate  (cytoplasm)
   Genes: Micrococcus_luteus_1058_MLUT__.RAST.CDS.300 or Micrococcus_luteus_1058_MLUT__.RAST.CDS.1789 or Micrococcus_luteus_1058_MLUT__.RAST.CDS.988
   MetaNetX MNXR68313

76. CDP-diacylglycerol synthetase (n-C14:1), EC 2.7.7.41
   CTP + proton + 1,2-ditetradec-7-enoyl-sn-glycerol 3-phosphate => CDP-1,2-ditetradec-7-enoylglycerol + Diphosphate  (cytoplasm)
   Genes: Micrococcus_luteus_1058_MLUT__.RAST.CDS.1543
   MetaNetX MNXR68649

77. 1-hexadecanoyl-sn-glycerol 3-phosphate O-acyltransferase (n-C16:0), EC 2.3.1.51
   1-hexadecanoyl-sn-glycerol 3-phosphate + Palmitoyl-ACP (n-C16:0ACP) => acyl carrier protein + 1,2-dihexadecanoyl-sn-glycerol 3-phosphate  (cytoplasm)
   Genes: Micrococcus_luteus_1058_MLUT__.RAST.CDS.300 or Micrococcus_luteus_1058_MLUT__.RAST.CDS.988 or Micrococcus_luteus_1058_MLUT__.RAST.CDS.1789
   MetaNetX MNXR81583

78. 1-hexadec-7-enoyl-sn-glycerol 3-phosphate O-acyltransferase (n-C16:1), EC 2.3.1.51
   1-hexadec-9-enoyl-sn-glycerol 3-phosphate + cis-hexadec-9-enoyl-[acyl-carrier protein] (n-C16:1) => acyl carrier protein + 1,2-dihexadec-9-enoyl-sn-glycerol 3-phosphate  (cytoplasm)
   Genes: Micrococcus_luteus_1058_MLUT__.RAST.CDS.1789 or Micrococcus_luteus_1058_MLUT__.RAST.CDS.988 or Micrococcus_luteus_1058_MLUT__.RAST.CDS.300
   MetaNetX MNXR81585

79. CDP-diacylglycerol synthetase (n-C16:1), EC 2.7.7.41
   CTP + proton + 1,2-dihexadec-9-enoyl-sn-glycerol 3-phosphate => CDP-1,2-dihexadec-9-enoylglycerol + Diphosphate  (cytoplasm)
   Genes: Micrococcus_luteus_1058_MLUT__.RAST.CDS.1543
   MetaNetX MNXR68652

80. 1-octadec-7-enoyl-sn-glycerol 3-phosphate O-acyltransferase (n-C18:1), EC 2.3.1.51
   1-octadec-11-enoyl-sn-glycerol 3-phosphate + cis-octadec-11-enoyl-[acyl-carrier protein] (n-C18:1) => acyl carrier protein + 1,2-dioctadec-11-enoyl-sn-glycerol 3-phosphate  (cytoplasm)
   Genes: Micrococcus_luteus_1058_MLUT__.RAST.CDS.1789 or Micrococcus_luteus_1058_MLUT__.RAST.CDS.988 or Micrococcus_luteus_1058_MLUT__.RAST.CDS.300
   MetaNetX MNXR81588

81. CDP-diacylglycerol synthetase (n-C18:1), EC 2.7.7.41
   CTP + proton + 1,2-dioctadec-11-enoyl-sn-glycerol 3-phosphate => CDP-1,2-dioctadec-11-enoylglycerol + Diphosphate  (cytoplasm)
   Genes: Micrococcus_luteus_1058_MLUT__.RAST.CDS.1543
   MetaNetX MNXR68654

82. Glycerophosphodiester Phosphodiesterase (Glycerophosphocholine), EC 3.1.4.2, 3.1.4.46
   sn-Glycero-3-phosphocholine + Water => Choline + Glycerol 3-phosphate + proton  (cytoplasm)
   Genes: Micrococcus_luteus_1058_MLUT__.RAST.CDS.1691 or Micrococcus_luteus_1058_MLUT__.RAST.CDS.567 or Micrococcus_luteus_1058_MLUT__.RAST.CDS.697
   Rhea 16064; KEGG R01030; MetaNetX MNXR100410

83. Glycerophosphodiester phosphodiesterase (Glycerophosphoethanolamine), EC 3.1.4.46
   sn-Glycero-3-phosphoethanolamine + Water => Ethanolamine + Glycerol 3-phosphate + proton  (cytoplasm)
   Genes: Micrococcus_luteus_1058_MLUT__.RAST.CDS.697 or Micrococcus_luteus_1058_MLUT__.RAST.CDS.567 or Micrococcus_luteus_1058_MLUT__.RAST.CDS.1691
   MetaNetX MNXR2803

84. Glycerophosphodiester phosphodiesterase (Glycerophosphoglycerol), EC 3.1.4.46
   Glycerophosphoglycerol + Water => Glycerol 3-phosphate + Glycerol + proton  (cytoplasm)
   Genes: Micrococcus_luteus_1058_MLUT__.RAST.CDS.1691 or Micrococcus_luteus_1058_MLUT__.RAST.CDS.567 or Micrococcus_luteus_1058_MLUT__.RAST.CDS.697
   MetaNetX MNXR69183

Subsystem: Glycerophospholipid metabolism